# Protein homeostasis > ubiquitin-proteasome system > membrane-associated protein degradation > CDC48-NPL4-UFD1 chaperone complex > component UFD1

Organism: Carpinus fangiana
Source: MapMan bin assignment (PLAZA 5.0)

Genes assigned to this bin (2):
- Cfa022246
- Cfa020148

Identifier: 19.2.4.1.2
Parent bin: Protein homeostasis > ubiquitin-proteasome system > membrane-associated protein degradation > CDC48-NPL4-UFD1 chaperone complex
